One subsystem of EMBL GEMs Sphingomonas haloaromaticamans P3, a genome-scale metabolic model of Sphingomonas haloaromaticamans P3: 6 reactions and 6 genes.
The model file names no subsystems; reactions are grouped by the subsystem or pathway that their identifiers have in BiGG, VMH, KEGG or MetaCyc, so a group may be only a fragment of its pathway.

1. Acetyl CoA C acyltransferase  decanoyl CoA, EC 2.3.1.16
   Acetyl-CoA + Decanoyl CoA <=> 3-Oxododecanoyl-CoA + CoA  (cytosol)
   Genes: WP_070933936.1

2. Acetyl CoA C acyltransferase  dodecanoyl CoA
   Acetyl-CoA + Dodecanoyl CoA n C120CoA <=> 3-Oxotetradecanoyl-CoA + CoA  (cytosol)
   Genes: WP_070933936.1

3. Acyl CoA dehydrogenase  2 methylbutnoyl CoA, EC 1.3.99.2
   O2 + 2 2-Methylbutanoyl-CoA => 2 H2O + 2 Trans-2-Methylbut-2-enoyl-CoA  (cytosol)
   Genes: WP_015457705.1 or WP_084652821.1

4. Acyl CoA dehydrogenase  decanoyl CoA, EC 1.1.1, 1.3.99.3
   NAD+ + Decanoyl CoA <=> Trans-Dec-2-enoyl-CoA + H+ + NADH  (cytosol)
   Genes: WP_070932273.1 or WP_070933849.1

5. Acyl CoA dehydrogenase  dodecanoyl CoA
   NAD+ + Dodecanoyl CoA n C120CoA <=> H+ + NADH + Trans Dodec 2 enoyl CoA  (cytosol)
   Genes: WP_070932273.1 or WP_070933849.1

6. 3 hydroxyacyl CoA dehydrogenase
   NAD+ + 3-Hydroxy-2-methylpropanoate => H+ + NADH + S Methylmalonate semialdehyde  (cytosol)
   Genes: WP_070933935.1

Subsystem: Lipids